Organism: Aquilegia oxysepala
Source: MapMan bin assignment (PLAZA 5.0)

Genes assigned to this bin (1):
- Aqoxy3G04055

MapMan bin: Cell cycle organisation > organelle division > plastid division > peptidoglycan system > GlcNAc:UDP-N-acetylmuramic acid pentapeptide-PP-undecaprenol formation > enzyme MurG
Identifier: 13.6.1.8.3.2
Parent bin: Cell cycle organisation > organelle division > plastid division > peptidoglycan system > GlcNAc:UDP-N-acetylmuramic acid pentapeptide-PP-undecaprenol formation
